# RNA > processing > base modifications;C1-metabolism

Organism: Chlamydomonas reinhardtii
Source: MapMan bin assignment (MapMan 3, JGI v5.5)

Genes assigned to this bin (2):
- CHLRE_06g288100v5 (uncharacterized protein)
- CHLRE_06g295600v5 (uncharacterized protein)

Parent bin: RNA > processing
